Cytoskeleton organisation > endoplasmic reticulum-cytoskeleton-plasma membrane interface
Sequoiadendron giganteum, MapMan bin assignment (PLAZA 5.0)

Identifier: 20.7
Parent bin: Cytoskeleton organisation
Child terms with annotated genes: Cytoskeleton organisation > endoplasmic reticulum-cytoskeleton-plasma membrane interface > contact site protein (VAP27) (4)

Cytoskeleton organisation > endoplasmic reticulum-cytoskeleton-plasma membrane interface > contact site protein (VAP27) (4):
SEGI_01961, SEGI_11362, SEGI_19247, SEGI_39113
